# 676746634 targets

Organism: Sisymbrium irio
Source: PlantRegMap
Method: promoter motif matches that lie in conserved elements or pass the FunTFBS conservation filter

Targets with a functional binding site (FunTFBS) (13):
676742942 676742202 676757140 676752886 676719480 676773246 676739662 676732592 676760484 676708772 676752364 676750674 676772958

Targets with a motif in a conserved element (141):
676707930, 676708406, 676708676, 676708678, 676708716, 676709604, 676709822, 676709846, 676712624, 676712630, 676715310, 676716948, 676717436, 676717696, 676718962, 676721054, 676721056, 676721166, 676721444, 676722128, 676722756, 676723118, 676724230, 676724440, 676724490,
676724546, 676724670, 676725330, 676726930, 676727394, 676727584, 676727590, 676728522, 676728620, 676729448, 676729460, 676730174, 676731578, 676732312, 676732516, 676733402, 676733680, 676734748, 676734814, 676735066, 676735110, 676737240, 676737308, 676737310, 676737430,
676738040, 676738044, 676739342, 676739364, 676739546, 676739572, 676740556, 676741438, 676742358, 676742896, 676743396, 676743486, 676743948, 676743950, 676744142, 676744212, 676744214, 676745762, 676746032, 676746050, 676747204, 676747698, 676748090, 676748112, 676748278,
676748540, 676748566, 676749424, 676749648, 676750658, 676751320, 676751428, 676751994, 676752136, 676752232, 676752246, 676752494, 676752894, 676753302, 676753674, 676753700, 676755266, 676755452, 676756076, 676756390, 676756738, 676757152, 676759022, 676759536, 676759570,
676760612, 676762334, 676762336, 676762892, 676762974, 676764914, 676765488, 676765760, 676767770, 676771704, 676772342, 676774836, 676775906, 676775914, 676775974, 676776608, 676776966, 676778134, 676778830, 676778848, 676780104, 676781684, 676781738, 676781740, 676781772,
676782724, 676783158, 676784494, 676784728, 676785922, 676785970, 676786236, 676786324, 676788102, 676788142, 676789192, 676789314, 676789350, 676789722, 676790356, 676792538
